# Thiamine metabolism - Stakelama saccharophila
KEGG pathway ssaa00730
Organism: Stakelama saccharophila (Prokaryotes > Bacteria > Alphaproteobacteria > Stakelama)
Genes are placed on KEGG's reference pathway by orthology. The organism may not use every step.
Only part of this genome's gene assignments is listed here.
Class: Metabolism > Metabolism of cofactors and vitamins

Thiamine biosynthesis, archaea, AIR (+ NAD+) => TMP/TPP (module M00896, partly present)
(1) Glycine + NAD+ => ADP-5-ethyl-4-methylthiazole-2-carboxylate. Reaction R12026.
(2) ADP-5-ethyl-4-methylthiazole-2-carboxylate => 2-(2-Carboxy-4-methylthiazol-5-yl)ethyl phosphate. Reaction R10711.
(3) New starting compound: Aminoimidazole ribotide => 4-Amino-2-methyl-5-(phosphooxymethyl)pyrimidine. Aminoimidazole ribotide + S-Adenosyl-L-methionine <=> 4-Amino-2-methyl-5-(phosphooxymethyl)pyrimidine + 5'-Deoxyadenosine + L-Methionine + Formate + CO (R03472, EC 4.1.99.17). Catalysed by phosphomethylpyrimidine synthase: thiC (RPR59_00785).
(4) 4-Amino-2-methyl-5-(phosphooxymethyl)pyrimidine => 4-Amino-5-hydroxymethyl-2-methylpyrimidine diphosphate. ATP + 4-Amino-2-methyl-5-(phosphooxymethyl)pyrimidine <=> ADP + 4-Amino-5-hydroxymethyl-2-methylpyrimidine diphosphate (R04509, EC 2.7.4.7). Catalysed by hydroxymethylpyrimidine/phosphomethylpyrimidine kinase: thiD (RPR59_14300).
(5) 4-Amino-5-hydroxymethyl-2-methylpyrimidine diphosphate + 2-(2-Carboxy-4-methylthiazol-5-yl)ethyl phosphate => Thiamin monophosphate. Reaction R10712.
(6) Thiamin monophosphate => Thiamin diphosphate. ATP + Thiamin monophosphate <=> ADP + Thiamin diphosphate (R00617, EC 2.7.4.16). Catalysed by thiamine-monophosphate kinase: thiL (RPR59_13250).

Further reactions
- 1-Deoxy-D-xylulose 5-phosphate + Iminoglycine + Thiocarboxy-[sulfur-carrier protein] => 2-[(2R,5Z)-2-Carboxy-4-methylthiazol-5(2H)-ylidene]ethyl phosphate. 1-Deoxy-D-xylulose 5-phosphate + Iminoglycine + Thiocarboxy-[sulfur-carrier protein] <=> 2-[(2R,5Z)-2-Carboxy-4-methylthiazol-5(2H)-ylidene]ethyl phosphate + Sulfur-carrier protein + 2 H2O (R10247, EC 2.8.1.10). Catalysed by thiazole synthase: thiS (RPR59_11630).
- 4-Amino-5-hydroxymethyl-2-methylpyrimidine => 4-Amino-2-methyl-5-(phosphooxymethyl)pyrimidine. ATP + 4-Amino-5-hydroxymethyl-2-methylpyrimidine <=> ADP + 4-Amino-2-methyl-5-(phosphooxymethyl)pyrimidine (R03471, EC 2.7.1.49). Catalysed by hydroxymethylpyrimidine/phosphomethylpyrimidine kinase: thiD.
- D-Glyceraldehyde 3-phosphate + Pyruvate => 1-Deoxy-D-xylulose 5-phosphate. Pyruvate + D-Glyceraldehyde 3-phosphate <=> 1-Deoxy-D-xylulose 5-phosphate + CO2 (R05636, EC 2.2.1.7). Catalysed by 1-deoxy-D-xylulose-5-phosphate synthase: dxs (RPR59_12380).
